Purine metabolism - Arabidopsis lyrata (lyrate rockcress)
KEGG pathway aly00230
Organism: Arabidopsis lyrata (lyrate rockcress) (Eukaryotes > Plants > Eudicots > Mustard family)
Derived from the reference map by orthology, which does not show that the pathway is active here.
Class: Metabolism > Nucleotide metabolism

De novo purine biosynthesis, PRPP + glutamine => IMP (module M00048, complete in this genome)
1. 5-Phospho-alpha-D-ribose 1-diphosphate + L-Glutamine => 5-Phosphoribosylamine. 5-Phosphoribosylamine + Diphosphate + L-Glutamate <=> L-Glutamine + 5-Phospho-alpha-D-ribose 1-diphosphate + H2O (R01072, EC 2.4.2.14). Catalysed by amidophosphoribosyltransferase: 110226214, 9304941, 9320072.
2. 5-Phosphoribosylamine => 5'-Phosphoribosylglycinamide. ATP + 5-Phosphoribosylamine + Glycine <=> ADP + Orthophosphate + 5'-Phosphoribosylglycinamide (R04144, EC 6.3.4.13). Catalysed by phosphoribosylamine---glycine ligase: 9328591.
3. 5'-Phosphoribosylglycinamide => 5'-Phosphoribosyl-N-formylglycinamide. 10-Formyltetrahydrofolate + 5'-Phosphoribosylglycinamide <=> Tetrahydrofolate + 5'-Phosphoribosyl-N-formylglycinamide (R04325, EC 2.1.2.2). Catalysed by phosphoribosylglycinamide formyltransferase: 9323375, 9327187.
4. 5'-Phosphoribosyl-N-formylglycinamide => 2-(Formamido)-N1-(5'-phosphoribosyl)acetamidine. ATP + 5'-Phosphoribosyl-N-formylglycinamide + L-Glutamine + H2O <=> ADP + Orthophosphate + 2-(Formamido)-N1-(5'-phosphoribosyl)acetamidine + L-Glutamate (R04463, EC 6.3.5.3). Catalysed by phosphoribosylformylglycinamidine synthase: 9323599.
5. 2-(Formamido)-N1-(5'-phosphoribosyl)acetamidine => Aminoimidazole ribotide. ATP + 2-(Formamido)-N1-(5'-phosphoribosyl)acetamidine <=> ADP + Orthophosphate + Aminoimidazole ribotide (R04208, EC 6.3.3.1). Catalysed by phosphoribosylformylglycinamidine cyclo-ligase: 9312350.
6. Aminoimidazole ribotide => 5-Carboxyamino-1-(5-phospho-D-ribosyl)imidazole. Reaction R07404. No gene is listed for this step.
7. 5-Carboxyamino-1-(5-phospho-D-ribosyl)imidazole <=> 1-(5-Phospho-D-ribosyl)-5-amino-4-imidazolecarboxylate. Reaction R07405. No gene is listed for this step.
- Alternative to steps 6-7: Aminoimidazole ribotide <=> 1-(5-Phospho-D-ribosyl)-5-amino-4-imidazolecarboxylate. 1-(5-Phospho-D-ribosyl)-5-amino-4-imidazolecarboxylate <=> Aminoimidazole ribotide + CO2 (R04209, EC 4.1.1.21). Catalysed by phosphoribosylaminoimidazole carboxylase: 9317611.
8. 1-(5-Phospho-D-ribosyl)-5-amino-4-imidazolecarboxylate <=> 1-(5'-Phosphoribosyl)-5-amino-4-(N-succinocarboxamide)-imidazole. ATP + 1-(5-Phospho-D-ribosyl)-5-amino-4-imidazolecarboxylate + L-Aspartate <=> ADP + Orthophosphate + 1-(5'-Phosphoribosyl)-5-amino-4-(N-succinocarboxamide)-imidazole (R04591, EC 6.3.2.6). Catalysed by phosphoribosylaminoimidazole-succinocarboxamide synthase: 9319351.
9. 1-(5'-Phosphoribosyl)-5-amino-4-(N-succinocarboxamide)-imidazole <=> 1-(5'-Phosphoribosyl)-5-amino-4-imidazolecarboxamide. 1-(5'-Phosphoribosyl)-5-amino-4-(N-succinocarboxamide)-imidazole <=> Fumarate + 1-(5'-Phosphoribosyl)-5-amino-4-imidazolecarboxamide (R04559, EC 4.3.2.2). Catalysed by adenylosuccinate lyase: 9304063, 9321624.
10. 1-(5'-Phosphoribosyl)-5-amino-4-imidazolecarboxamide => 1-(5'-Phosphoribosyl)-5-formamido-4-imidazolecarboxamide. 10-Formyltetrahydrofolate + 1-(5'-Phosphoribosyl)-5-amino-4-imidazolecarboxamide <=> Tetrahydrofolate + 1-(5'-Phosphoribosyl)-5-formamido-4-imidazolecarboxamide (R04560, EC 2.1.2.3). Catalysed by phosphoribosylaminoimidazolecarboxamide formyltransferase / IMP cyclohydrolase: 9317438.
11. 1-(5'-Phosphoribosyl)-5-formamido-4-imidazolecarboxamide <=> IMP. IMP + H2O <=> 1-(5'-Phosphoribosyl)-5-formamido-4-imidazolecarboxamide (R01127, EC 3.5.4.10). Catalysed by phosphoribosylaminoimidazolecarboxamide formyltransferase / IMP cyclohydrolase: 9317438.

Guanine ribonucleotide biosynthesis, IMP => GDP,GTP (module M00050, complete in this genome)
1. IMP => Xanthosine 5'-phosphate. IMP + NAD+ + H2O <=> Xanthosine 5'-phosphate + NADH + H+ (R01130, EC 1.1.1.205). Catalysed by IMP dehydrogenase: 9323852, 9328966.
2. Xanthosine 5'-phosphate => GMP. ATP + Xanthosine 5'-phosphate + Ammonia <=> AMP + Diphosphate + GMP (R01230, EC 6.3.5.2). Catalysed by GMP synthase (glutamine-hydrolysing): 9322460. Alternatively: ATP + Xanthosine 5'-phosphate + L-Glutamine + H2O <=> AMP + Diphosphate + GMP + L-Glutamate (R01231, EC 6.3.5.2). Catalysed by GMP synthase (glutamine-hydrolysing): 9322460.
3. GMP <=> GDP. ATP + GMP <=> ADP + GDP (R00332, EC 2.7.4.8). Catalysed by guanylate kinase: 9314230, 9317873, 9320630.
4. GDP <=> GTP. ATP + GDP <=> ADP + GTP (R00330, EC 2.7.4.6). Catalysed by nucleoside-diphosphate kinase: 9300921, 9308510, 9310729.

Adenine ribonucleotide biosynthesis, IMP => ADP,ATP (module M00049, complete in this genome)
1. IMP => N6-(1,2-Dicarboxyethyl)-AMP. GTP + IMP + L-Aspartate <=> GDP + Orthophosphate + N6-(1,2-Dicarboxyethyl)-AMP (R01135, EC 6.3.4.4). Catalysed by adenylosuccinate synthase: 9312495.
2. N6-(1,2-Dicarboxyethyl)-AMP => AMP. N6-(1,2-Dicarboxyethyl)-AMP <=> Fumarate + AMP (R01083, EC 4.3.2.2). Catalysed by adenylosuccinate lyase: 9304063, 9321624.
3. AMP <=> ADP. ATP + AMP <=> 2 ADP (R00127, EC 2.7.4.3). Catalysed by adenylate kinase: 9299903, 9301865, 9302625, 9304480, 9311883, 9317566, 9317707, 9320324; adenylate kinase: 110228748.
4. ADP <=> ATP. ATP + NDP <=> ADP + Nucleoside triphosphate (R00331, EC 2.7.4.6). Catalysed by nucleoside-diphosphate kinase: 9300921, 9308510, 9310729.

Deoxyribonucleotide biosynthesis, ADP/GDP/CDP/UDP => dATP/dGTP/dCTP/dUTP (module M00053, complete in this genome)
1. ADP => dADP. dADP + Thioredoxin disulfide + H2O <=> Thioredoxin + ADP (R02017, EC 1.17.4.1). Catalysed by ribonucleoside-diphosphate reductase subunit M1: 9302917, 9314640, 9324272; ribonucleoside-diphosphate reductase subunit M2: 9306735, 9313084, 9321638.
2. dADP <=> dATP. ATP + dADP <=> ADP + dATP (R01137, EC 2.7.4.6). Catalysed by nucleoside-diphosphate kinase: 9300921, 9308510, 9310729.
3. New starting compound: GDP => dGDP. dGDP + Thioredoxin disulfide + H2O <=> GDP + Thioredoxin (R02019, EC 1.17.4.1). Catalysed by ribonucleoside-diphosphate reductase subunit M1: 9302917, 9314640, 9324272; ribonucleoside-diphosphate reductase subunit M2: 9306735, 9313084, 9321638.
4. dGDP <=> dGTP. ATP + dGDP <=> ADP + dGTP (R01857, EC 2.7.4.6). Catalysed by nucleoside-diphosphate kinase: 9300921, 9308510, 9310729.
5. New starting compound: CDP => dCDP. dCDP + Thioredoxin disulfide + H2O <=> Thioredoxin + CDP (R02024, EC 1.17.4.1). Catalysed by ribonucleoside-diphosphate reductase subunit M1: 9302917, 9314640, 9324272; ribonucleoside-diphosphate reductase subunit M2: 9306735, 9313084, 9321638.
6. dCDP => dCTP. ATP + dCDP <=> ADP + dCTP (R02326, EC 2.7.4.6). Catalysed by nucleoside-diphosphate kinase: 9300921, 9308510, 9310729.
7. New starting compound: UDP => dUDP. dUDP + Thioredoxin disulfide + H2O <=> Thioredoxin + UDP (R02018, EC 1.17.4.1). Catalysed by ribonucleoside-diphosphate reductase subunit M1: 9302917, 9314640, 9324272; ribonucleoside-diphosphate reductase subunit M2: 9306735, 9313084, 9321638.
8. dUDP => dUTP. ATP + dUDP <=> ADP + dUTP (R02331, EC 2.7.4.6). Catalysed by nucleoside-diphosphate kinase: 9300921, 9308510, 9310729.

Adenine ribonucleotide degradation, AMP => Urate (module M00958, partly present)
1. AMP => IMP. AMP + H2O <=> IMP + Ammonia (R00181, EC 3.5.4.6). Catalysed by AMP deaminase: 110229009, 9317641.
2. IMP => Inosine. IMP + H2O <=> Inosine + Orthophosphate (R01126, EC 3.1.3.5). Catalysed by 5'/3'-nucleotidase: 9306343, 9324961.
3. From the substrate of step 1: AMP => Adenosine. AMP + H2O <=> Adenosine + Orthophosphate (R00183, EC 3.1.3.5). Catalysed by 5'/3'-nucleotidase: 9306343, 9324961.
4. Adenosine => Inosine. Reaction R01560. No gene is listed for this step.
5. Inosine <=> Hypoxanthine. Reaction R01863. No gene is listed for this step.
6. Hypoxanthine => Xanthine. Hypoxanthine + NAD+ + H2O <=> Xanthine + NADH + H+ (R01768, EC 1.17.1.4). Catalysed by xanthine dehydrogenase/oxidase: 9305190, 9310998. Alternatively: Hypoxanthine + Oxygen + H2O <=> Xanthine + Hydrogen peroxide (R01769, EC 1.17.3.2). Catalysed by xanthine dehydrogenase/oxidase: 9305190, 9310998.
7. Xanthine => Urate. Xanthine + NAD+ + H2O <=> Urate + NADH + H+ (R02103, EC 1.17.1.4). Catalysed by xanthine dehydrogenase/oxidase: 9305190, 9310998. Alternatively: Xanthine + H2O + Oxygen <=> Urate + Hydrogen peroxide (R02107, EC 1.17.3.2). Catalysed by xanthine dehydrogenase/oxidase: 9305190, 9310998.

Purine degradation, xanthine => urea (module M00546, partly present)
1. Xanthine => Urate. Reaction R02103 (9305190, 9310998), as in step 7 of module M00958. Alternatively: Reaction R02107 (9305190, 9310998), as in step 7 of module M00958.
2. Urate => 5-Hydroxyisourate. Urate + Oxygen + H2O <=> 5-Hydroxyisourate + Hydrogen peroxide (R02106, EC 1.7.3.3). Catalysed by urate oxidase: 9330632.
3. 5-Hydroxyisourate => 5-Hydroxy-2-oxo-4-ureido-2,5-dihydro-1H-imidazole-5-carboxylate. 5-Hydroxyisourate + H2O <=> 5-Hydroxy-2-oxo-4-ureido-2,5-dihydro-1H-imidazole-5-carboxylate (R06601, EC 3.5.2.17). Catalysed by 5-hydroxyisourate hydrolase / 2-oxo-4-hydroxy-4-carboxy-5-ureidoimidazoline decarboxylase: 9300633.
4. 5-Hydroxy-2-oxo-4-ureido-2,5-dihydro-1H-imidazole-5-carboxylate => (S)-Allantoin. 5-Hydroxy-2-oxo-4-ureido-2,5-dihydro-1H-imidazole-5-carboxylate <=> (S)-Allantoin + CO2 (R06604, EC 4.1.1.97). Catalysed by 5-hydroxyisourate hydrolase / 2-oxo-4-hydroxy-4-carboxy-5-ureidoimidazoline decarboxylase: 9300633.
5. (S)-Allantoin <=> Allantoate. (S)-Allantoin + H2O <=> Allantoate (R02425, EC 3.5.2.5). Catalysed by allantoinase: 9310891.
6. Allantoate <=> Urea. Reaction R02422. No gene is listed for this step.

Further reactions
- GMP => Guanosine. GMP + H2O <=> Guanosine + Orthophosphate (R01227, EC 3.1.3.5). Catalysed by 5'/3'-nucleotidase: 9306343, 9324961.
- D-Ribose 5-phosphate => 5-Phospho-alpha-D-ribose 1-diphosphate. ATP + D-Ribose 5-phosphate <=> AMP + 5-Phospho-alpha-D-ribose 1-diphosphate (R01049, EC 2.7.6.1). Catalysed by ribose-phosphate pyrophosphokinase: 9315616, 9316191, 9327050.
- 1-(5'-Phosphoribosyl)-5-amino-4-imidazolecarboxamide <=> 5-Amino-4-imidazolecarboxyamide. 1-(5'-Phosphoribosyl)-5-amino-4-imidazolecarboxamide + Diphosphate <=> 5-Amino-4-imidazolecarboxyamide + 5-Phospho-alpha-D-ribose 1-diphosphate (R04378, EC 2.4.2.7). Catalysed by adenine phosphoribosyltransferase: 9303833, 9309566, 9323912, 9329530.
- Hypoxanthine => IMP. IMP + Diphosphate <=> Hypoxanthine + 5-Phospho-alpha-D-ribose 1-diphosphate (R01132, EC 2.4.2.8). Catalysed by hypoxanthine phosphoribosyltransferase: 9323450.
- dAMP <=> dADP. ATP + dAMP <=> ADP + dADP (R01547, EC 2.7.4.3). Catalysed by adenylate kinase: 9299903, 9301865, 9302625, 9304480, 9311883, 9317566, 9317707, 9320324; adenylate kinase: 110228748.
- dAMP <=> Deoxyadenosine. dAMP + H2O <=> Deoxyadenosine + Orthophosphate (R02088, EC 3.1.3.5, 3.1.3.89). Catalysed by 5'/3'-nucleotidase: 9306343, 9324961; 5'-deoxynucleotidase: 9316599, 9326735.
- Adenine => 8-Hydroxyadenine. Adenine + NAD+ + H2O <=> 8-Hydroxyadenine + NADH + H+ (R12987, EC 1.17.1.4). Catalysed by xanthine dehydrogenase/oxidase: 9305190, 9310998.
- 8-Hydroxyadenine => 2,8-Dihydroxyadenine. 8-Hydroxyadenine + NAD+ + H2O <=> 2,8-Dihydroxyadenine + NADH + H+ (R12988, EC 1.17.1.4). Catalysed by xanthine dehydrogenase/oxidase: 9305190, 9310998.
- 8-Hydroxyadenine => 2,8-Dihydroxyadenine. 8-Hydroxyadenine + H2O + Oxygen <=> 2,8-Dihydroxyadenine + Hydrogen peroxide (R12990, EC 1.17.3.2). Catalysed by xanthine dehydrogenase/oxidase: 9305190, 9310998.
- Adenine => 8-Hydroxyadenine. Adenine + H2O + Oxygen <=> 8-Hydroxyadenine + Hydrogen peroxide (R12989, EC 1.17.3.2). Catalysed by xanthine dehydrogenase/oxidase: 9305190, 9310998.
- AMP <=> Adenine. AMP + Diphosphate <=> Adenine + 5-Phospho-alpha-D-ribose 1-diphosphate (R00190, EC 2.4.2.7). Catalysed by adenine phosphoribosyltransferase: 9303833, 9309566, 9323912, 9329530.
- Adenosine <=> AMP. ATP + Adenosine <=> ADP + AMP (R00185, EC 2.7.1.20). Catalysed by adenosine kinase: 9307094, 9318704, 9326285.
- Xanthine => Xanthosine 5'-phosphate. Xanthosine 5'-phosphate + Diphosphate <=> Xanthine + 5-Phospho-alpha-D-ribose 1-diphosphate (R02142, EC 2.4.2.8). Catalysed by hypoxanthine phosphoribosyltransferase: 9323450.
- Xanthosine 5'-phosphate => Xanthosine. Xanthosine 5'-phosphate + H2O <=> Xanthosine + Orthophosphate (R02719, EC 3.1.3.5). Catalysed by 5'/3'-nucleotidase: 9306343, 9324961.
- Allantoate => (S)-Ureidoglycine. Allantoate + H2O <=> (S)-Ureidoglycine + Ammonia + CO2 (R02423, EC 3.5.3.9). Catalysed by allantoate deiminase: 9306021.
- (S)-Ureidoglycine => (S)-Ureidoglycolate. (S)-Ureidoglycine + H2O <=> (S)-Ureidoglycolate + Ammonia (R05554, EC 3.5.3.26). Catalysed by (S)-ureidoglycine aminohydrolase: 9304160.
- (S)-Ureidoglycolate <=> Ammonia + CO2 + Glyoxylate. (S)-Ureidoglycolate + H2O <=> Glyoxylate + 2 Ammonia + CO2 (R00469, EC 3.5.1.116). Catalysed by ureidoglycolate amidohydrolase: 9301486.
- Urea => HCO3- + Ammonia. Urea + 2 H2O <=> HCO3- + 2 Ammonia (R13420, EC 3.5.1.5). Catalysed by urease: 9324672.
- ADP => AMP. ADP + H2O <=> AMP + Orthophosphate (R00122, EC 3.6.1.5). Catalysed by apyrase: 110224709, 9312922, 9326107, 9328859; apyrase: 9309949, 9320493.
- P1,P4-Bis(5'-adenosyl)tetraphosphate => ATP. P1,P4-Bis(5'-adenosyl)tetraphosphate + H2O <=> ATP + AMP (R00184, EC 3.6.1.17). Catalysed by bis(5'-nucleosidyl)-tetraphosphatase: 9329662.
- ATP => ADP. ATP + H2O <=> ADP + Orthophosphate (R00086, EC 3.6.1.15, 3.6.1.5). Catalysed by apyrase: 110224709, 9312922, 9326107, 9328859; nucleoside-triphosphatase: 9302851; apyrase: 9309949, 9320493.
- ATP => AMP. ATP + H2O <=> AMP + Diphosphate (R00087, EC 3.6.1.9). Catalysed by ectonucleotide pyrophosphatase/phosphodiesterase family member 1/3: 9303468.
- Guanine => GMP. GMP + Diphosphate <=> Guanine + 5-Phospho-alpha-D-ribose 1-diphosphate (R01229, EC 2.4.2.8). Catalysed by hypoxanthine phosphoribosyltransferase: 9323450.
- GDP => GMP. GDP + H2O <=> GMP + Orthophosphate (R00328, EC 3.6.1.5). Catalysed by apyrase: 110224709, 9312922, 9326107, 9328859; apyrase: 9309949, 9320493.
- dGTP => dGMP. dGTP + H2O <=> dGMP + Diphosphate (R01855, EC 3.6.1.-). Catalysed by XTP/dITP diphosphohydrolase: 9306428, 9311223.
- dGMP <=> Deoxyguanosine. dGMP + H2O <=> Deoxyguanosine + Orthophosphate (R01968, EC 3.1.3.5, 3.1.3.89). Catalysed by 5'/3'-nucleotidase: 9306343, 9324961; 5'-deoxynucleotidase: 9316599, 9326735.
- dGMP <=> dGDP. ATP + dGMP <=> ADP + dGDP (R02090, EC 2.7.4.8). Catalysed by guanylate kinase: 9314230, 9317873, 9320630.
- N6-Succino-2-amino-2'-deoxyadenylate => dZMP. N6-Succino-2-amino-2'-deoxyadenylate <=> dZMP + Fumarate (R12851, EC 4.3.2.2). Catalysed by adenylosuccinate lyase: 9304063, 9321624.
- dZMP => dZDP. dZMP + ATP <=> dZDP + ADP (R12852, EC 2.7.4.8). Catalysed by guanylate kinase: 9314230, 9317873, 9320630.
- dZDP => dZTP. dZDP + ATP <=> dZTP + ADP (R12853, EC 2.7.4.6). Catalysed by nucleoside-diphosphate kinase: 9300921, 9308510, 9310729.
- GTP => GDP. GTP + H2O <=> GDP + Orthophosphate (R00335, EC 3.6.1.5). Catalysed by apyrase: 110224709, 9312922, 9326107, 9328859; apyrase: 9309949, 9320493.
- GTP => GMP. GTP + H2O <=> GMP + Diphosphate (R00426, EC 3.6.1.9). Catalysed by ectonucleotide pyrophosphatase/phosphodiesterase family member 1/3: 9303468.
- GTP => Guanosine 3'-diphosphate 5'-triphosphate. ATP + GTP <=> AMP + Guanosine 3'-diphosphate 5'-triphosphate (R00429, EC 2.7.6.5). Catalysed by GTP pyrophosphokinase: 9308918, 9321072, 9321280, 9327854.
- GTP => 3',5'-Cyclic GMP. GTP <=> 3',5'-Cyclic GMP + Diphosphate (R00434, EC 4.6.1.2). Catalysed by phytosulfokine receptor 1: 9311188; leucine-rich repeat receptor-like protein kinase PEPR: 9323534, 9326309.
- GTP => P1,P4-Bis(5'-guanosyl) tetraphosphate. P1,P4-Bis(5'-guanosyl) tetraphosphate + H2O <=> GTP + GMP (R01232, EC 3.6.1.17). Catalysed by bis(5'-nucleosidyl)-tetraphosphatase: 9329662.
- P1,P3-Bis(5'-adenosyl) triphosphate => ADP. P1,P3-Bis(5'-adenosyl) triphosphate + H2O <=> ADP + AMP (R00187, EC 3.6.1.29). Catalysed by bis(5'-adenosyl)-triphosphatase: 9300634.
- ITP => IDP. ITP + H2O <=> IDP + Orthophosphate (R00719, EC 3.6.1.5). Catalysed by apyrase: 110224709, 9312922, 9326107, 9328859; apyrase: 9309949, 9320493.
- IDP <=> ITP. ATP + IDP <=> ADP + ITP (R00722, EC 2.7.4.6). Catalysed by nucleoside-diphosphate kinase: 9300921, 9308510, 9310729.
- ITP => IMP. ITP + H2O <=> IMP + Diphosphate (R00720, EC 3.6.1.66). Catalysed by XTP/dITP diphosphohydrolase: 9306428, 9311223.
- IDP => IMP. IDP + H2O <=> IMP + Orthophosphate (R00961, EC 3.6.1.5). Catalysed by apyrase: 110224709, 9312922, 9326107, 9328859; apyrase: 9309949, 9320493.
- ADP-ribose => D-Ribose 5-phosphate. ADP-ribose + H2O <=> AMP + D-Ribose 5-phosphate (R01054, EC 3.6.1.13, 3.6.1.53). Catalysed by manganese-dependent ADP-ribose/CDP-alcohol diphosphatase: 9303721; ADP-ribose/FAD diphosphatase: 9316033; ADP-ribose/NAD+ diphosphatase: 110226384, 9299393, 9301184, 9319708.
- ADP-ribose => alpha-D-Ribose 1-phosphate. ADP-ribose + H2O <=> alpha-D-Ribose 1-phosphate + AMP (R01885, EC 3.6.1.21). Catalysed by ADP-sugar diphosphatase: 9308707.
- alpha-D-Ribose 1-phosphate <=> D-Ribose 5-phosphate (R01057, EC 5.4.2.2). Catalysed by phosphoglucomutase: 9301951, 9323391, 9326631.
- P1,P4-Bis(5'-xanthosyl) tetraphosphate => XTP. P1,P4-Bis(5'-xanthosyl) tetraphosphate + H2O <=> XTP + Xanthosine 5'-phosphate (R02805, EC 3.6.1.17). Catalysed by bis(5'-nucleosidyl)-tetraphosphatase: 9329662.
- XTP => Xanthosine 5'-phosphate. XTP + H2O <=> Xanthosine 5'-phosphate + Diphosphate (R02720, EC 3.6.1.66). Catalysed by XTP/dITP diphosphohydrolase: 9306428, 9311223.
- dIDP <=> dITP. ATP + dIDP <=> ADP + dITP (R03530, EC 2.7.4.6). Catalysed by nucleoside-diphosphate kinase: 9300921, 9308510, 9310729.
- dITP => 2'-Deoxyinosine 5'-phosphate. dITP + H2O <=> 2'-Deoxyinosine 5'-phosphate + Diphosphate (R03531, EC 3.6.1.66). Catalysed by XTP/dITP diphosphohydrolase: 9306428, 9311223.
- 3'-AMP => Adenosine. 3'-AMP + H2O <=> Adenosine + Orthophosphate (R01562, EC 3.1.3.6). Catalysed by 5'/3'-nucleotidase: 9306343, 9324961.
- Guanosine 3'-phosphate => Guanosine. Guanosine 3'-phosphate + H2O <=> Guanosine + Orthophosphate (R02148, EC 3.1.3.6). Catalysed by 5'/3'-nucleotidase: 9306343, 9324961.
- Sulfate => Adenylyl sulfate. ATP + Sulfate <=> Diphosphate + Adenylyl sulfate (R00529, EC 2.7.7.4). Catalysed by 3'-phosphoadenosine 5'-phosphosulfate synthase: 9299710, 9304334, 9319450, 9326421.
- Adenylyl sulfate => 3'-Phosphoadenylyl sulfate. ATP + Adenylyl sulfate <=> ADP + 3'-Phosphoadenylyl sulfate (R00509, EC 2.7.1.25). Catalysed by adenylylsulfate kinase: 9302772, 9302967, 9319922, 9320483; 3'-phosphoadenosine 5'-phosphosulfate synthase: 9299710, 9304334, 9319450, 9326421.

Compounds on the reference map, across all species
ATP; ADP; CO2; Ammonia; AMP; GDP; Glycine; DNA; GTP; RNA; Glyoxylate; 3'-Phosphoadenylyl sulfate; Adenosine 3',5'-bisphosphate; Sulfate; L-Glutamine; ITP; Urea; IDP; D-Ribose 5-phosphate; 5-Phospho-alpha-D-ribose 1-diphosphate; IMP; dATP; GMP; Adenine; Carbamoyl phosphate; dADP; Oxalate; Adenosine; Adenylyl sulfate; Guanine; Hypoxanthine; dGTP; HCO3-; Inosine; ADP-ribose; Deoxyguanosine; dAMP; dGDP; dGMP; Urate; Xanthine; Guanosine; Allantoate; Deoxyadenosine; 3',5'-Cyclic AMP; (S)-Ureidoglycolate; alpha-D-Ribose 1-phosphate; Xanthosine 5'-phosphate; XTP; Oxalureate; 3',5'-Cyclic GMP; Guanosine 3',5'-bis(diphosphate); P1,P4-Bis(5'-adenosyl)tetraphosphate; P1,P4-Bis(5'-guanosyl) tetraphosphate; dIDP; dITP; 3'-AMP; Oxamate; Xanthosine; (S)-Ureidoglycine; (R)(-)-Allantoin; (S)-Allantoin; 2',3'-Cyclic AMP; N-Formiminoglycine; 5-Phosphoribosylamine; Aminoimidazole ribotide; Adenosine tetraphosphate; Inosine 5'-tetraphosphate; N6-(1,2-Dicarboxyethyl)-AMP; 5'-Phosphoribosylglycinamide; 5-Amino-4-imidazolecarboxyamide; 5'-Phosphoribosyl-N-formylglycinamide; P1,P4-Bis(5'-xanthosyl) tetraphosphate; Guanosine 3'-diphosphate 5'-triphosphate; 2-(Formamido)-N1-(5'-phosphoribosyl)acetamidine; 1-(5'-Phosphoribosyl)-5-amino-4-imidazolecarboxamide; 1-(5'-Phosphoribosyl)-5-formamido-4-imidazolecarboxamide; 1-(5-Phospho-D-ribosyl)-5-amino-4-imidazolecarboxylate; 1-(5'-Phosphoribosyl)-5-amino-4-(N-succinocarboxamide)-imidazole; 5-Aminoimidazole; Deoxyinosine; Urate-3-ribonucleoside; 5-Ureido-4-imidazole carboxylate; 5-Amino-4-imidazole carboxylate; Acetyl adenylate; Guanosine 3'-phosphate; 2',3'-Cyclic GMP; Imidazolone; 2'-Deoxyinosine 5'-phosphate; P1,P3-Bis(5'-adenosyl) triphosphate; 5'-Benzoylphosphoadenosine; 5'-Butyrylphosphoinosine; 5-Hydroxyisourate; 5-Hydroxy-2-oxo-4-ureido-2,5-dihydro-1H-imidazole-5-carboxylate; 5-Carboxyamino-1-(5-phospho-D-ribosyl)imidazole; N6-Succino-2-amino-2'-deoxyadenylate; dZMP; dZDP; dZTP; 8-Hydroxyadenine; 2,8-Dihydroxyadenine

Modules complete in this genome
- De novo purine biosynthesis, PRPP + glutamine => IMP (M00048)
- Adenine ribonucleotide biosynthesis, IMP => ADP,ATP (M00049)
- Guanine ribonucleotide biosynthesis, IMP => GDP,GTP (M00050)
- Deoxyribonucleotide biosynthesis, ADP/GDP/CDP/UDP => dATP/dGTP/dCTP/dUTP (M00053)
- PRPP biosynthesis, ribose-5P => PRPP (M00005)

Related pathways
- Pentose phosphate pathway; Arginine biosynthesis; Alanine, aspartate and glutamate metabolism; Glycine, serine and threonine metabolism; Histidine metabolism; Glyoxylate and dicarboxylate metabolism; Thiamine metabolism; Riboflavin metabolism; Folate biosynthesis
